iron reduction and absorption

Organism: Saccharum spontaneum
Source: WildsugarcaneCyc enzyme list, placed on PMN pathways by enzyme name (computationally predicted pathway/genome database)

Identifier: PWY-5934
Synonyms: Fe(III)-reduction; Fe(II) transport; Fe(III)-chelation and Fe(II) transport; strategy I iron uptake
Pathway class: Iron Metabolism
Evidence in the reference record: experimental
References: PMID 10067892, 11389759, 12084823

Summary (from the reference record of this pathway):
Iron deficiency effects all aspects of plant development especially photosynthesis, respiration, and growth processes. Though abundant in soil iron is frequently in an insoluble form and consequently plants have evolved several tightly regulated strategies to absorb this vital micronutrient. Chelation of Fe3+ by secreted molecules from the plant roots is one such strategy [PMID 17449639]. Under low Fe conditions an iron chelate reductase is induced wich reduce the Fe3+ to Fe2+. This is then taken into the plant by Fe-regulated transporters in the roots, this mechanism is wide spread in non graminaceous plants.

Steps:
1. 2 siderophore-bound Fe(III) + NADH => 2 siderophore-bound Fe(II) + NAD+ + H+ (EC 1.16.1.7; FERRIC-CHELATE-REDUCTASE-RXN)
   enzyme: ferric-chelate reductase (NADH), encoded by SSPON.05G0010670-1A, SSPON.05G0010670-2C, SSPON.05G0010670-1P, SSPON.05G0010670-3D
2. a siderophore-bound Fe(II) + H+ => a siderophore + Fe2+ (RXN-14960; spontaneous)
3. 2 Fe2+ [out] => 2 Fe2+ [in] (TRANS-RXN-171; location: extracellular space to cytosol)
   enzyme: iron regulated transporter, encoded by SSPON.01G0056320-1C

Genes (5): SSPON.05G0010670-1A, SSPON.05G0010670-2C, SSPON.05G0010670-1P, SSPON.05G0010670-3D, SSPON.01G0056320-1C
